# Secondary bile acid biosynthesis - Acuticoccus sp. I52.16.1
KEGG pathway acut00121
Organism: Acuticoccus sp. I52.16.1 (Prokaryotes > Bacteria > Alphaproteobacteria > Acuticoccus)
Genes are placed on KEGG's reference pathway by orthology. The organism may not use every step.
Class: Metabolism > Lipid metabolism

## Genes
* MRB58_00230: choloylglycine hydrolase family protein [K01442; EC 3.5.1.24]
